# TBKBP1
Organism: Homo sapiens

Predicted complexes listed under this subunit:
TBKBP1, ANGPT1, ANGPT4 [hu.MAP3]
TBKBP1, ANGPT1, BBLN, ANGPT4 [hu.MAP3]
TBKBP1, SMTN, HAP1, CFAP184, CEP128, TICRR, ETAA1, SMG5 [hu.MAP3]